Thymidylate biosynthesis in Candidatus Sulfidibacterium hydrothermale

Genome GCF_020149915.1 (Bacteroidota); 3 of 7 orthologous groups present.

- NrdD, Anaerobic ribonucleoside-triphosphate reductase (COG1328; EC 1.1.98.6): LA303_RS12470 (WP_240525708.1, 716 aa)
- Dut, dUTP pyrophosphatase (dUTPase) (COG0756; EC 3.6.1.23): LA303_RS01125 (WP_240526104.1, 150 aa)
- ThyA, Thymidylate synthase (COG0207; EC 2.1.1.45): LA303_RS04840 (WP_240526804.1, 274 aa)
Not found in this genome: Dcd (COG0717), Dut2 (COG4508), ThyX (COG1351), Tmk (COG0125)
